MapMan bin: Protein biosynthesis > mRNA quality control > NMD Nonsense-Mediated Decay
Species: Spirodela polyrhiza
Database: MapMan bin assignment (PLAZA 5.0)
Identifier: 17.3.2
Parent bin: Protein biosynthesis > mRNA quality control
Child terms with annotated genes: Protein biosynthesis > mRNA quality control > NMD Nonsense-Mediated Decay > eRF1-eRF3 aberrant mRNA detection complex (2); Protein biosynthesis > mRNA quality control > NMD Nonsense-Mediated Decay > SMG1C protein kinase complex (3); Protein biosynthesis > mRNA quality control > NMD Nonsense-Mediated Decay > effector protein (UPF1) (1); Protein biosynthesis > mRNA quality control > NMD Nonsense-Mediated Decay > co-effector protein (UPF2) (1); Protein biosynthesis > mRNA quality control > NMD Nonsense-Mediated Decay > co-effector protein (UPF3) (1); Protein biosynthesis > mRNA quality control > NMD Nonsense-Mediated Decay > effector protein (SMG7) (1)

Protein biosynthesis > mRNA quality control > NMD Nonsense-Mediated Decay > eRF1-eRF3 aberrant mRNA detection complex (2):
Spipo1G0126400, Spipo27G0019900

Protein biosynthesis > mRNA quality control > NMD Nonsense-Mediated Decay > SMG1C protein kinase complex (3):
Spipo11G0012600, Spipo2G0119400, Spipo17G0045200

Protein biosynthesis > mRNA quality control > NMD Nonsense-Mediated Decay > effector protein (UPF1) (1):
Spipo17G0005800

Protein biosynthesis > mRNA quality control > NMD Nonsense-Mediated Decay > co-effector protein (UPF2) (1):
- Spipo5G0048000

Protein biosynthesis > mRNA quality control > NMD Nonsense-Mediated Decay > co-effector protein (UPF3) (1):
- Spipo4G0074200

Protein biosynthesis > mRNA quality control > NMD Nonsense-Mediated Decay > effector protein (SMG7) (1):
Spipo31G0005200
